# Photosynthesis > photophosphorylation > chlororespiration > NADH dehydrogenase-like (NDH) complex > assembly and maintenance > assembly factor (CRR42)

Organism: Pisum sativum
Source: MapMan bin assignment (PLAZA 5.0)

Genes assigned to this bin (1):
- Psat5g107600

Identifier: 1.1.8.1.6.9
Parent bin: Photosynthesis > photophosphorylation > chlororespiration > NADH dehydrogenase-like (NDH) complex > assembly and maintenance
